Organism: Mus musculus (translated from human by orthology)
Evidence: text mining, prediction, high-throughput screens or automatic expansion of pathway diagrams; not curated as such by hand

Text-mined or predicted regulation:
E2f4 (Transcription factor E2F4) regulates transcription of [this gene product] [ENCODE-proximal, HTRIdb, PAZAR, DoRothEA confidence D; PMID 17531812]

Target: Pdzd11
Identifier: Q9CZG9
Protein name: PDZ domain-containing protein 11